Chorismate biosynthesis in Streptomyces oceani

Class: Metabolic intermediate biosynthesis. Proteins placed by automatic annotation (unreviewed entries).

Sub-pathway: chorismate from D-erythrose 4-phosphate and phosphoenolpyruvate
Step 1 of 7: 3-deoxy-7-phosphoheptulonate synthase (EC 2.5.1.54). Genes: AN216_16630 (A0A1E7KCS9)
  D-erythrose 4-phosphate + phosphoenolpyruvate + H2O = 7-phospho-2-dehydro-3-deoxy-D-arabino-heptonate + phosphate [RHEA:14717]
Step 2 of 7: 3-dehydroquinate synthase (EC 4.2.3.4). Genes: aroB (AN216_18760, A0A1E7JYE4)
  7-phospho-2-dehydro-3-deoxy-D-arabino-heptonate = 3-dehydroquinate + phosphate [RHEA:21968]
Step 3 of 7: 3-dehydroquinate dehydratase (EC 4.2.1.10). Genes: aroQ (AN216_18755, A0A1E7JYC6)
  3-dehydroquinate = 3-dehydroshikimate + H2O [RHEA:21096]
Step 5 of 7: shikimate kinase (EC 2.7.1.71). Genes: aroK (AN216_18765, A0A1E7JYF6)
  shikimate + ATP = 3-phosphoshikimate + ADP + H(+) [RHEA:13121]
Step 6 of 7: 3-phosphoshikimate 1-carboxyvinyltransferase (EC 2.5.1.19). Genes: aroA (AN216_01105, A0A1E7KPT4)
  3-phosphoshikimate + phosphoenolpyruvate = 5-O-(1-carboxyvinyl)-3-phosphoshikimate + phosphate [RHEA:21256]
Step 7 of 7: chorismate synthase (EC 4.2.3.5). Genes: aroC (AN216_18770, A0A1E7JY95)
  5-O-(1-carboxyvinyl)-3-phosphoshikimate = chorismate + phosphate [RHEA:21020]
